MapMan bin: Chromatin organisation > DNA methylation > RNA-directed DNA methylation (RdDM) pathway > DNA methylation accessory complex (DDR) > component DRD1
Species: Fragaria vesca
Database: MapMan bin assignment (PLAZA 5.0)
Identifier: 12.5.1.14.1
Parent bin: Chromatin organisation > DNA methylation > RNA-directed DNA methylation (RdDM) pathway > DNA methylation accessory complex (DDR)

Genes assigned to this bin (1):
- FvH4_2g09760
